One subsystem of EMBL GEMs Thermodesulfovibrio aggregans TGE P1, a genome-scale metabolic model of Thermodesulfovibrio aggregans TGE P1: 12 reactions and 11 genes.
The model file names no subsystems; reactions are grouped by the subsystem or pathway that their identifiers have in BiGG, VMH, KEGG or MetaCyc, so a group may be only a fragment of its pathway.

1. Aspartate kinase, EC 2.7.2.4
   L-Aspartate + ATP <-> 4-Phospho-L-aspartate + ADP  (cytosol)
   Genes: WP_059176555.1

2. Aspartate-semialdehyde dehydrogenase, EC 1.2.1.11
   L-Aspartate 4-semialdehyde + NADP+ + Phosphate <-> 4-Phospho-L-aspartate + H+ + NADPH  (cytosol)
   Genes: WP_059176036.1

3. L-allo-threonine dehydrogenase, EC 1.1.1.381
   L-Allo-threonine + NADP+ <-> L-2-Amino-3-oxobutanoate + H+ + NADPH  (cytosol)
   Genes: WP_059176353.1

4. Homoserine dehydrogenase (NADPH), EC 1.1.1.3
   L-Homoserine + NADP+ <-> L-Aspartate 4-semialdehyde + H+ + NADPH  (cytosol)
   Genes: WP_059175921.1

5. Dihydrodipicolinate synthase
   L-Aspartate 4-semialdehyde + Pyruvate -> 2,3-Dihydrodipicolinate + H+ + 2 H2O  (cytosol)
   Genes: WP_059175623.1

6. Dihydrodipicolinate reductase (NADPH), EC 1.3.1.26
   2,3-Dihydrodipicolinate + H+ + NADPH -> NADP+ + 2,3,4,5-Tetrahydrodipicolinate  (cytosol)
   Genes: WP_059177023.1

7. Tetrahydrodipicolinate succinylase, EC 2.3.1.117
   H2O + Succinyl-CoA + 2,3,4,5-Tetrahydrodipicolinate -> CoA + N-Succinyl-2-L-amino-6-oxoheptanedioate  (cytosol)

8. Succinyldiaminopimelate transaminase, EC 2.6.1.17
   2-Oxoglutarate + N-Succinyl-LL-2,6-diaminoheptanedioate <-> L-Glutamate + N-Succinyl-2-L-amino-6-oxoheptanedioate  (cytosol)
   Genes: WP_059175997.1

9. Succinyl-diaminopimelate desuccinylase, EC 3.5.1.18
   H2O + N-Succinyl-LL-2,6-diaminoheptanedioate -> LL-2,6-Diaminoheptanedioate + Succinate  (cytosol)

10. Diaminopimelate epimerase, EC 5.1.1.7
   LL-2,6-Diaminoheptanedioate <-> Meso-2,6-Diaminoheptanedioate  (cytosol)
   Genes: WP_082673505.1

11. Diaminopimelate decarboxylase, EC 4.1.1.20
   Meso-2,6-Diaminoheptanedioate + H+ -> CO2 + L-Lysine  (cytosol)
   Genes: WP_059175511.1

12. Threonine synthase, EC 4.2.3.1
   H2O + O-Phospho-L-homoserine -> Phosphate + L-Threonine  (cytosol)
   Genes: WP_059176174.1 or WP_059176177.1

Genes: WP_059176036.1, WP_059176555.1, WP_059176353.1, WP_059175511.1, WP_082673505.1, WP_059177023.1, WP_059175623.1, WP_059175921.1, WP_059175997.1, WP_059176174.1, WP_059176177.1

Subsystem: Threonine and Lysine Metabolism